Organism: Oryza sativa Kitaake
Source: MapMan bin assignment (PLAZA 5.0)

Genes assigned to this bin (1):
- OsKitaake09g071400

MapMan bin: Phytohormone action > salicylic acid > biosynthesis > isochorismate synthase
Identifier: 11.8.1.1
Parent bin: Phytohormone action > salicylic acid > biosynthesis
